Protein biosynthesis > ribosome biogenesis > large ribosomal subunit (LSU) > LSU proteome > component RPL37a
Ceratophyllum demersum, MapMan bin assignment (PLAZA 5.0)

Identifier: 17.1.2.1.40
Parent bin: Protein biosynthesis > ribosome biogenesis > large ribosomal subunit (LSU) > LSU proteome

Genes assigned to this bin (4):
- CDE02G4742
- CDE05G0172
- CDE05G2975
- CDE11G0809
